One subsystem of AGORA2 Shuttleworthia satelles DSM 14600, a genome-scale metabolic model of Shuttleworthia satelles DSM 14600, version 2.01: 10 reactions and 11 genes.

1. 3-deoxy-D-arabino-heptulosonate 7-phosphate synthetase, EC 4.1.2.15
   D-Erythrose 4-phosphate + H2O + Phosphoenolpyruvate => 2-Dehydro-3-deoxy-D-arabino-heptonate 7-phosphate + phosphate  (cytosol)
   Genes: GCWU000342_RS01285 and unknown genes
   MetaNetX MNXR1486

2. 3-dehydroquinate synthase, EC 4.2.3.4
   2-Dehydro-3-deoxy-D-arabino-heptonate 7-phosphate => 3-Dehydroquinate + phosphate  (cytosol)
   Genes: GCWU000342_RS04815
   MetaNetX MNXR1594

3. 3-dehydroquinate dehydratase, irreversible, EC 4.2.1.10
   3-Dehydroquinate => 3-Dehydroshikimate + H2O  (cytosol)
   Genes: GCWU000342_RS01715
   MetaNetX MNXR55233

4. shikimate dehydrogenase, EC 1.1.1.25
   3-Dehydroshikimate + H+ + NADPH <=> NADP+ + Shikimate  (cytosol)
   Genes: GCWU000342_RS01725
   MetaNetX MNXR55917

5. shikimate kinase, EC 2.7.1.71
   ATP + Shikimate => ADP + H+ + Shikimate 5-phosphate  (cytosol)
   Genes: GCWU000342_RS01160 or GCWU000342_RS01710
   MetaNetX MNXR4842

6. 3-phosphoshikimate 1-carboxyvinyltransferase, EC 2.5.1.19
   Phosphoenolpyruvate + Shikimate 5-phosphate <=> 5-O-(1-Carboxyvinyl)-3-phosphoshikimate + phosphate  (cytosol)
   Genes: GCWU000342_RS04635
   MetaNetX MNXR4464

7. chorismate synthase, EC 4.2.3.5
   5-O-(1-Carboxyvinyl)-3-phosphoshikimate => chorismate + phosphate  (cytosol)
   Genes: GCWU000342_RS00115
   MetaNetX MNXR1160

8. L-arogenate:2-oxoglutarate aminotransferase, EC 2.6.1.57
   L-Arogenate + Oxaloacetate <=> L-aspartate + Prephenate  (cytosol)
   Genes: GCWU000342_RS08825
   MetaNetX MNXR8691

9. prephenate dehydratase, EC 4.2.1.51
   H+ + Prephenate => CO2 + H2O + keto-phenylpyruvate  (cytosol)
   Genes: GCWU000342_RS05395
   MetaNetX MNXR4404

10. Phenylalanine Transaminase, EC 2.6.1.1, 2.6.1.42, 2.6.1.5, 2.6.1.57, 2.6.1.58, 2.6.1.9
   2-Oxoglutarate + L-phenylalanine <=> L-glutamate + keto-phenylpyruvate  (cytosol)
   Genes: GCWU000342_RS08825 or (GCWU000342_RS05780 and unknown gene)
   Rhea 25155; KEGG R00694; MetaNetX MNXR102631

Genes: GCWU000342_RS00115, GCWU000342_RS01285, GCWU000342_RS04815, GCWU000342_RS01715, GCWU000342_RS08825, GCWU000342_RS05780, GCWU000342_RS05395, GCWU000342_RS04635, GCWU000342_RS01725, GCWU000342_RS01160, GCWU000342_RS01710

Subsystem: Phenylalanine metabolism